Organism: Arundinibacter roseus. Proteins placed by automatic annotation (unreviewed entries).

Other members. Genes: EZE20_10470 (A0A4R4KBI4)

Pathway: L-methionine biosynthesis via salvage pathway (amino-acid biosynthesis) in Arundinibacter roseus.
